MapMan bin: Protein biosynthesis > aminoacyl-tRNA synthetase activities > histidine-tRNA ligase
Species: Capsicum annuum
Database: MapMan bin assignment (PLAZA 5.0)
Identifier: 17.2.10
Parent bin: Protein biosynthesis > aminoacyl-tRNA synthetase activities

Genes assigned to this bin (2):
- CAN.G1425.24
- CAN.G1379.10
